Bacillus velezensis DSYZ
========================

Carbohydrate-active enzymes of this genome, by CAZy family (locus or protein name [GenBank protein]).
Taxonomy ID: 492670
Lineage: cellular organisms; Bacteria; Bacillati; Bacillota; Bacilli; Caryophanales; Bacillaceae; Bacillus; Bacillus subtilis group; Bacillus amyloliquefaciens group
Glycoside Hydrolases (GH) in 47 proteins; GlycosylTransferases (GT) in 41 proteins; Polysaccharide Lyases (PL) in 3 proteins; Carbohydrate Esterases (CE) in 8 proteins; Auxiliary Activitys (AA) in 1 proteins; Carbohydrate-Binding Modules (CBM) in 19 proteins

GH1
  BVDSYZ_06340 (LacG) [AWX71654.1]
  BVDSYZ_20280 [AWX74218.1]
  BVDSYZ_10690 [AWX72468.1]
  BVDSYZ_20505 [AWX74261.1]
  BVDSYZ_01945 [AWX70869.1]
GH3
  BVDSYZ_01070 [AWX70708.1]
GH4
  BVDSYZ_15630 [AWX73385.1]
  BVDSYZ_20205 [AWX74204.1]
  BVDSYZ_04255 [AWX71285.1]
GH5+CBM3
  BVDSYZ_09785 [AWX72297.1]
GH11
  BVDSYZ_19230 [AWX74025.1]
GH13
  BVDSYZ_04070 (TreC) [AWX71249.1]
  BVDSYZ_16355 [AWX73496.1]
  BVDSYZ_01590 [AWX70802.1]
GH13+CBM26
  BVDSYZ_01795 [AWX70840.1]
GH16
  BVDSYZ_20420 [AWX74246.1]
GH18
  BVDSYZ_07180 [AWX71813.1]
GH23
  BVDSYZ_11940 [AWX72697.1]
  BVDSYZ_01705 [AWX70824.1]
  BVDSYZ_21595 [AWX74641.1]
  BVDSYZ_05960 [AWX71587.1]
  BVDSYZ_16090 [AWX73447.1]
  BVDSYZ_10440 [AWX72420.1]
  BVDSYZ_07870 [AWX71941.1]
GH26
  BVDSYZ_20295 [AWX74221.1]
GH30
  BVDSYZ_09805 [AWX72301.1]
  BVDSYZ_10685 [AWX72467.1]
GH32
  BVDSYZ_19965 [AWX74163.1]
  BVDSYZ_21170 [AWX74600.1]
  BVDSYZ_18180 [AWX73831.1]
GH43
  BVDSYZ_20520 [AWX74264.1]
  BVDSYZ_14970 [AWX73261.1]
GH43+CBM6
  BVDSYZ_09810 [AWX72302.1]
GH43+CBM91
  BVDSYZ_09375 [AWX72224.1]
GH46
  BVDSYZ_17085 [AWX73630.1]
GH51
  BVDSYZ_14925 [AWX73254.1]
  BVDSYZ_14820 [AWX73234.1]
GH53
  BVDSYZ_06310 [AWX71648.1]
GH68
  BVDSYZ_21165 [AWX74382.1]
GH73
  BVDSYZ_18770 [AWX73944.1]
  BVDSYZ_16270 [AWX73481.1]
  BVDSYZ_10045 [AWX72346.1]
GH126
  BVDSYZ_02395 [AWX70952.1]
GH171
  BVDSYZ_01065 [AWX70707.1]
GHnc
  BVDSYZ_11960 [AWX72700.1]
GT1
  BVDSYZ_03125 [AWX71077.1]
  BVDSYZ_06410 [AWX74476.1]
  BVDSYZ_10595 [AWX72449.1]
GT2
  BVDSYZ_03875 [AWX71211.1]
  BVDSYZ_19950 [AWX74585.1]
  BVDSYZ_18045 [AWX73809.1]
  BVDSYZ_19920 [AWX74157.1]
  BVDSYZ_18055 [AWX73811.1]
  BVDSYZ_18070 [AWX73814.1]
  BVDSYZ_18750 [AWX73940.1]
  BVDSYZ_06740 [AWX71730.1]
  BVDSYZ_06875 [AWX71756.1]
  BVDSYZ_18795 [AWX73948.1]
  BVDSYZ_18670 [AWX73924.1]
  BVDSYZ_10810 [AWX72491.1]
  BVDSYZ_04425 [AWX71317.1]
  BVDSYZ_02410 [AWX70955.1]
  BVDSYZ_03840 [AWX71204.1]
GT4
  BVDSYZ_18065 [AWX73813.1]
  BVDSYZ_18690 [AWX73928.1]
  BVDSYZ_21095 [AWX74369.1]
  BVDSYZ_21110 [AWX74372.1]
  BVDSYZ_12230 (BshA) [AWX72748.1]
  BVDSYZ_18075 [AWX73815.1]
  BVDSYZ_18665 [AWX73923.1]
GT8
  BVDSYZ_20150 [AWX74195.1]
GT26
  BVDSYZ_18760 [AWX73942.1]
GT28
  BVDSYZ_11055 [AWX72533.1]
  BVDSYZ_08185 (MurG) [AWX72000.1]
GT51
  BVDSYZ_16480 [AWX73518.1]
  BVDSYZ_19675 [AWX74109.1]
  BVDSYZ_05320 [AWX71463.1]
  BVDSYZ_12160 [AWX72734.1]
GT119
  BVDSYZ_20000 [AWX74170.1]
  BVDSYZ_08180 [AWX71999.1]
  BVDSYZ_19180 (FtsW) [AWX74017.1]
  BVDSYZ_08000 [AWX71964.1]
GT122
  BVDSYZ_18060 [AWX73812.1]
GTnc
  BVDSYZ_19890 [AWX74151.1]
  BVDSYZ_03845 [AWX71205.1]
  BVDSYZ_03835 [AWX71203.1]
PL1
  BVDSYZ_20490 [AWX74258.1]
  BVDSYZ_03925 [AWX71220.1]
PL9
  BVDSYZ_18515 [AWX73894.1]
CE4
  BVDSYZ_04175 (PdaA) [AWX71270.1]
  BVDSYZ_05075 [AWX71416.1]
  BVDSYZ_00950 (PdaB) [AWX70697.1]
  BVDSYZ_13935 [AWX73075.1]
  BVDSYZ_08925 [AWX72141.1]
CE7
  BVDSYZ_01860 [AWX70853.1]
CE9
  BVDSYZ_18380 (NagA) [AWX73868.1]
CE14
  BVDSYZ_12235 (Bshb1) [AWX72749.1]
AA10
  BVDSYZ_09470 [AWX72239.1]
CBM50
  BVDSYZ_07170 [AWX71811.1]
  BVDSYZ_07175 [AWX71812.1]
  BVDSYZ_06495 [AWX71683.1]
  BVDSYZ_12500 [AWX72798.1]
  BVDSYZ_06700 [AWX71722.1]
  BVDSYZ_07315 [AWX74481.1]
  BVDSYZ_14590 [AWX73195.1]
  BVDSYZ_06635 [AWX71709.1]
  BVDSYZ_14450 [AWX73168.1]
CBM50+CBM50
  BVDSYZ_04970 [AWX71396.1]
  BVDSYZ_10470 [AWX72425.1]
CBM50+CBM50+CBM50+CBM50
  BVDSYZ_10590 [AWX72448.1]
CBM50+CBM50+CBM50+CBM50+CBM50
  BVDSYZ_04940 [AWX71390.1]
CBM50+CBM50+GH18
  BVDSYZ_06925 [AWX71766.1]
  BVDSYZ_00115 [AWX70558.1]